Organism: Sulfurimonas autotrophica DSM 16294, genome GCF_000147355.1 (Campylobacterota); 2 of 3 orthologous groups of one pathway present.

- LipA, Lipoate synthase (COG0320; EC 2.8.1.8): SAUT_RS02440 (WP_013326292.1, 277 aa)
  [[Fe-S] cluster scaffold protein carrying a second [4Fe-4S](2+) cluster] + N(6)-octanoyl-L-lysyl-[protein] + 2 oxidized [2Fe-2S]-[ferredoxin] + 2 S-adenosyl-L-methionine + 4 H(+) = [[Fe-S] cluster scaffold protein] + N(6)-[(R)-dihydrolipoyl]-L-lysyl-[protein] + 4 Fe(3+) + 2 hydrogen sulfide + 2 5'-deoxyadenosine + 2 L-methionine + 2 reduced [2Fe-2S]-[ferredoxin]
- LplA, Lipoate-protein ligase A (COG0095; EC 6.3.1.20): SAUT_RS02785 (WP_013326360.1, 257 aa)
  L-lysyl-[lipoyl-carrier protein] + (R)-lipoate + ATP = N(6)-[(R)-lipoyl]-L-lysyl-[lipoyl-carrier protein] + AMP + diphosphate + H(+)
Not found in this genome: LipB (COG0321)

Pathway or system: Lipoate biosynthesis.
